Pathway: Terpenoid backbone biosynthesis - Nocardioides sp. JS614
KEGG pathway nca00900
Organism: Nocardioides sp. JS614 (Prokaryotes > Bacteria > Actinomycetota > Nocardioides)
The steps and any description are KEGG's general ones. This genome's genes are matched to them by orthology.
Class: Metabolism > Metabolism of terpenoids and polyketides

Terpenoids, also known as isoprenoids, are a large class of natural products consisting of isoprene (C5) units. There are two biosynthetic pathways, the mevalonate pathway and the non-mevalonate pathway or the MEP/DOXP pathway, for the terpenoid building blocks: isopentenyl diphosphate (IPP) and dimethylallyl diphosphate (DMAPP). The action of prenyltransferases then generates higher-order building blocks: geranyl diphosphate (GPP), farsenyl diphosphate (FPP), and geranylgeranyl diphosphate (GGPP), which are the precursors of monoterpenoids (C10), sesquiterpenoids (C15), and diterpenoids (C20), respectively. Condensation of these building blocks gives rise to the precursors of sterols (C30) and carotenoids (C40). The MEP/DOXP pathway is absent in higher animals and fungi, but in green plants the MEP/DOXP and mevalonate pathways co-exist in separate cellular compartments. The MEP/DOXP pathway, operating in the plastids, is responsible for the formation of essential oil monoterpenes and linalyl acetate, some sesquiterpenes, diterpenes, and carotenoids and phytol. The mevalonate pathway, operating in the cytosol, gives rise to triterpenes, sterols, and most sesquiterpenes.

[C5 isoprenoid biosynthesis, non-mevalonate pathway (module M00096, partly present)]
1. D-Glyceraldehyde 3-phosphate + Pyruvate <=> 1-Deoxy-D-xylulose 5-phosphate. Pyruvate + D-Glyceraldehyde 3-phosphate <=> 1-Deoxy-D-xylulose 5-phosphate + CO2 (R05636, EC 2.2.1.7). Catalysed by 1-deoxy-D-xylulose-5-phosphate synthase: Noca_2859.
2. 1-Deoxy-D-xylulose 5-phosphate => 2-C-Methyl-D-erythritol 4-phosphate. 2-C-Methyl-D-erythritol 4-phosphate + NADP+ <=> 1-Deoxy-D-xylulose 5-phosphate + NADPH + H+ (R05688, EC 1.1.1.267). Catalysed by 1-deoxy-D-xylulose-5-phosphate reductoisomerase: Noca_3204.
3. 2-C-Methyl-D-erythritol 4-phosphate => 4-(Cytidine 5'-diphospho)-2-C-methyl-D-erythritol. 2-C-Methyl-D-erythritol 4-phosphate + CTP <=> 4-(Cytidine 5'-diphospho)-2-C-methyl-D-erythritol + Diphosphate (R05633, EC 2.7.7.60). Catalysed by 2-C-methyl-D-erythritol 4-phosphate cytidylyltransferase: Noca_4038.
4. 4-(Cytidine 5'-diphospho)-2-C-methyl-D-erythritol => 2-Phospho-4-(cytidine 5'-diphospho)-2-C-methyl-D-erythritol. 4-(Cytidine 5'-diphospho)-2-C-methyl-D-erythritol + ATP <=> 2-Phospho-4-(cytidine 5'-diphospho)-2-C-methyl-D-erythritol + ADP (R05634, EC 2.7.1.148). Catalysed by 4-diphosphocytidyl-2-C-methyl-D-erythritol kinase: Noca_3855.
5. 2-Phospho-4-(cytidine 5'-diphospho)-2-C-methyl-D-erythritol => 2-C-Methyl-D-erythritol 2,4-cyclodiphosphate. 2-Phospho-4-(cytidine 5'-diphospho)-2-C-methyl-D-erythritol <=> 2-C-Methyl-D-erythritol 2,4-cyclodiphosphate + CMP (R05637, EC 4.6.1.12). Catalysed by 2-C-methyl-D-erythritol 2,4-cyclodiphosphate synthase: Noca_4024.
6. 2-C-Methyl-D-erythritol 2,4-cyclodiphosphate => 1-Hydroxy-2-methyl-2-butenyl 4-diphosphate. 2-C-Methyl-D-erythritol 2,4-cyclodiphosphate + 2 Reduced ferredoxin <=> 1-Hydroxy-2-methyl-2-butenyl 4-diphosphate + H2O + 2 Oxidized ferredoxin (R08689, EC 1.17.7.1). Catalysed by (E)-4-hydroxy-3-methylbut-2-enyl-diphosphate synthase: Noca_3202. Alternatively: 1-Hydroxy-2-methyl-2-butenyl 4-diphosphate + H2O + Oxidized flavodoxin <=> 2-C-Methyl-D-erythritol 2,4-cyclodiphosphate + Reduced flavodoxin (R10859, EC 1.17.7.3). Catalysed by (E)-4-hydroxy-3-methylbut-2-enyl-diphosphate synthase: Noca_3202.
7. 1-Hydroxy-2-methyl-2-butenyl 4-diphosphate => Isopentenyl diphosphate. 1-Hydroxy-2-methyl-2-butenyl 4-diphosphate + 2 Reduced ferredoxin + 2 H+ <=> Isopentenyl diphosphate + 2 Oxidized ferredoxin + H2O (R05884, EC 1.17.7.4). Catalysed by 4-hydroxy-3-methylbut-2-en-1-yl diphosphate reductase: Noca_1075.
8. Isopentenyl diphosphate <=> Dimethylallyl diphosphate. Reaction R01123. No gene is listed for this step.

[C10-C20 isoprenoid biosynthesis, bacteria (module M00364, partly present)]
1. Dimethylallyl diphosphate + Isopentenyl diphosphate => Geranyl diphosphate. Dimethylallyl diphosphate + Isopentenyl diphosphate <=> Diphosphate + Geranyl diphosphate (R01658, EC 2.5.1.1). Catalysed by geranylgeranyl diphosphate synthase, type I: Noca_3084.
2. Geranyl diphosphate + Isopentenyl diphosphate => trans,trans-Farnesyl diphosphate. Geranyl diphosphate + Isopentenyl diphosphate <=> Diphosphate + trans,trans-Farnesyl diphosphate (R02003, EC 2.5.1.10). Catalysed by geranylgeranyl diphosphate synthase, type I: Noca_3084.
3. trans,trans-Farnesyl diphosphate + Isopentenyl diphosphate => Geranylgeranyl diphosphate. trans,trans-Farnesyl diphosphate + Isopentenyl diphosphate <=> Diphosphate + Geranylgeranyl diphosphate (R02061, EC 2.5.1.29). Catalysed by geranylgeranyl diphosphate synthase, type I: Noca_3084.

[Further reactions]
- Acetyl-CoA <=> Acetoacetyl-CoA. 2 Acetyl-CoA <=> CoA + Acetoacetyl-CoA (R00238, EC 2.3.1.9). Catalysed by acetyl-CoA C-acetyltransferase: Noca_1371, Noca_1797, Noca_1828, Noca_4142, Noca_2734, Noca_2740, Noca_2764, Noca_2847, Noca_4563.
- Geranyl diphosphate + Isopentenyl diphosphate => 2-cis,6-trans-Farnesyl diphosphate. Geranyl diphosphate + Isopentenyl diphosphate <=> 2-cis,6-trans-Farnesyl diphosphate + Diphosphate (R08528, EC 2.5.1.68). Catalysed by short-chain Z-isoprenyl diphosphate synthase: Noca_1056.
- 1-Hydroxy-2-methyl-2-butenyl 4-diphosphate => Dimethylallyl diphosphate. Dimethylallyl diphosphate + 2 Oxidized ferredoxin + H2O <=> 1-Hydroxy-2-methyl-2-butenyl 4-diphosphate + 2 Reduced ferredoxin + 2 H+ (R08210, EC 1.17.7.4). Catalysed by 4-hydroxy-3-methylbut-2-en-1-yl diphosphate reductase: Noca_1075.
- trans,trans-Farnesyl diphosphate => di-trans,poly-cis-Undecaprenyl diphosphate. trans,trans-Farnesyl diphosphate + 8 Isopentenyl diphosphate <=> di-trans,poly-cis-Undecaprenyl diphosphate + 8 Diphosphate (R06447, EC 2.5.1.31). Catalysed by undecaprenyl diphosphate synthase: Noca_1932.

[Compounds on the reference map, across all species]
Pyruvate; Acetyl-CoA; D-Glyceraldehyde 3-phosphate; Isopentenyl diphosphate; Dimethylallyl diphosphate; Acetoacetyl-CoA; Geranyl diphosphate; Geranylgeranyl diphosphate; (S)-3-Hydroxy-3-methylglutaryl-CoA; (R)-Mevalonate; trans,trans-Farnesyl diphosphate; (R)-5-Phosphomevalonate; (2E,6E)-Farnesol; (R)-5-Diphosphomevalonate; all-trans-Hexaprenyl diphosphate; cis-1,4-Polyisoprene; 2-trans,6-trans-Farnesal; all-trans-Nonaprenyl diphosphate; all-trans-Octaprenyl diphosphate; all-trans-Heptaprenyl diphosphate; Protein C-terminal S-farnesyl-L-cysteine; di-trans,poly-cis-Undecaprenyl diphosphate; Protein C-terminal S-farnesyl-L-cysteine methyl ester; Phytyl diphosphate; ditrans,polycis-Polyprenyl diphosphate; Polyprenol; 2-C-Methyl-D-erythritol 4-phosphate; 4-(Cytidine 5'-diphospho)-2-C-methyl-D-erythritol; 2-Phospho-4-(cytidine 5'-diphospho)-2-C-methyl-D-erythritol; 1-Deoxy-D-xylulose 5-phosphate; 2-C-Methyl-D-erythritol 2,4-cyclodiphosphate; 1-Hydroxy-2-methyl-2-butenyl 4-diphosphate; Isoprene; 2-cis,6-trans-Farnesyl diphosphate; all-trans-Decaprenyl diphosphate; trans,octacis-Decaprenyl diphosphate; Farnesylcysteine; 2-cis,6-cis-Farnesyl diphosphate; tritrans,heptacis-Undecaprenyl diphosphate; trans,polycis-Polyprenyl diphosphate; S-Farnesyl protein; trans,trans-Farnesyl phosphate; Isopentenyl phosphate; (R)-Mevalonate 3-phosphate; (R)-Mevalonate 3,5-bisphosphate; trans-Anhydromevalonate 5-phosphate

[Related pathways]
- Glycolysis / Gluconeogenesis; Ubiquinone and other terpenoid-quinone biosynthesis; Cysteine and methionine metabolism
